Inorganic Ion Transport and Metabolism in Aeromonas eucrenophila CECT 4224
Subsystem of EMBL GEMs Aeromonas eucrenophila CECT 4224, a genome-scale metabolic model of Aeromonas eucrenophila CECT 4224. It holds 55 reactions and 58 genes.
The model file names no subsystems; reactions are grouped by the subsystem or pathway that their identifiers have in BiGG, VMH, KEGG or MetaCyc, so a group may be only a fragment of its pathway.

1. Arsenate reductase, EC 1.20.4.1
   Arsenate + 2 Reduced glutathione → Arsenite + Oxidized glutathione + H2O  (cytosol)
   Genes: WP_042641741.1

2. Calcium (Ca+2) transport out via proton antiport (periplasm)
   Calcium [cytosol] + H+ [periplasm] → H+ [cytosol] + Calcium [periplasm]
   Genes: WP_042642793.1

3. Calcium / sodium antiporter (1:1)
   Calcium [cytosol] + Sodium [periplasm] ⇌ Sodium [cytosol] + Calcium [periplasm]
   Genes: WP_042639723.1 or WP_042641197.1

4. Chloride transport out via proton antiport (2:1) (periplasm)
   H+ [cytosol] + 2 Chloride [periplasm] → 2 Chloride [cytosol] + H+ [periplasm]
   Genes: WP_042643508.1

5. Cyanide sulfurtransferase (periplasmic), EC 2.8.1.1
   Hydrogen cyanide + Thiosulfate → H+ + Sulfite + Thiocyanate  (periplasm)
   Genes: WP_042644315.1

6. FMNH2-dependent monooxygenase, EC 1.14.14.5
   Reduced FMN + Isethionic acid + O2 → FMN + Glycolaldehyde + H+ + H2O + Sulfite  (cytosol)

7. FMNH2-dependent monooxygenase (butanesulfonate), EC 1.14.14.5
   Butanesulfonate + Reduced FMN + O2 → Butanal + FMN + H+ + H2O + Sulfite  (cytosol)

8. Iron (III) transport via ABC system (periplasm to cytoplasm), EC 3.6.3.30
   ATP [cytosol] + H2O [cytosol] + Fe3+ [periplasm] → ADP [cytosol] + Fe3+ [cytosol] + H+ [cytosol] + Phosphate [cytosol]
   Genes: WP_042643289.1 and WP_042643291.1 and WP_082041652.1

9. Enterochelin transport (secretion periplasm)
   Enterochelin [periplasm] + H+ [periplasm] → H+ [cytosol] + Enterochelin [extracellular space]
   Genes: WP_042643049.1

10. Ferrioxamine Fe III reduction and offloading
   Reduced riboflavin + 2 Ferrioxamine-B-fe → 2 Fe2+ + 2 H+ + Riboflavin + 2 Ferrioxamine-B  (cytosol)

11. Iron (Fe+2) transport out via proton antiport (periplasm)
   Fe2+ [cytosol] + H+ [periplasm] → H+ [cytosol] + Fe2+ [periplasm]
   Genes: WP_042639379.1

12. Iron (II) transport via ABC system (periplasm)
   ATP [cytosol] + H2O [cytosol] + Fe2+ [periplasm] → ADP [cytosol] + Fe2+ [cytosol] + H+ [cytosol] + Phosphate [cytosol]
   Genes: WP_042640388.1 or WP_042641586.1

13. Iron (II) transport in via proton symport (periplasm)
   Fe2+ [periplasm] + H+ [periplasm] → Fe2+ [cytosol] + H+ [cytosol]
   Genes: WP_042643334.1

14. Iron (+2) transport in via permease (no H+)
   Fe2+ [periplasm] → Fe2+ [cytosol]
   Genes: WP_042642325.1

15. Mercury (Hg+2) ABC transporter (periplasm)
   ATP [cytosol] + H2O [cytosol] + Hg2+ [cytosol] → ADP [cytosol] + H+ [cytosol] + Phosphate [cytosol] + Hg2+ [periplasm]
   Genes: WP_042639152.1

16. Mercury (Hg+2) transport out via proton antiport (periplasm)
   Hg2+ [cytosol] + H+ [periplasm] → H+ [cytosol] + Hg2+ [periplasm]
   Genes: WP_042639379.1

17. Magnesium (+2) transport in via diffusion
   Magnesium [periplasm] → Magnesium [cytosol]
   Genes: WP_042075357.1

18. Magnesium (Mg+2) ABC transporter (ubtake, periplasm), EC 3.6.3.2
   ATP [cytosol] + H2O [cytosol] + Magnesium [periplasm] → ADP [cytosol] + H+ [cytosol] + Magnesium [cytosol] + Phosphate [cytosol]
   Genes: WP_042640866.1 or WP_042644576.1

19. Molybdate transport via ABC system (periplasm), EC 3.6.3.29
   ATP [cytosol] + H2O [cytosol] + Molybdate [periplasm] → ADP [cytosol] + H+ [cytosol] + Molybdate [cytosol] + Phosphate [cytosol]
   Genes: WP_042639041.1 and WP_042639045.1 and WP_042639047.1 and WP_042639049.1

20. Nitrious oxide transport (diffusion)
   Nitrous oxide [periplasm] ⇌ Nitrous oxide [cytosol]
   Genes: none (spontaneous)

21. Sodium proton antiporter (H:NA is 1.5) (periplasm)
   2 Sodium [cytosol] + 3 H+ [periplasm] → 3 H+ [cytosol] + 2 Sodium [periplasm]
   Genes: WP_042638025.1

22. Sodium proton antiporter (H:NA is 2) (periplasm)
   Sodium [cytosol] + 2 H+ [periplasm] → 2 H+ [cytosol] + Sodium [periplasm]
   Genes: WP_042643382.1

23. Sodium transport out via proton antiport (cytoplasm to periplasm)
   Sodium [cytosol] + H+ [periplasm] → H+ [cytosol] + Sodium [periplasm]
   Genes: WP_042640652.1 or WP_042641076.1 or WP_042642079.1 or WP_042642793.1 or WP_042642858.1 or WP_042643578.1

24. Ammonia reversible transport (periplasm)
   Ammonium [periplasm] ⇌ Ammonium [cytosol]
   Genes: WP_042643217.1 (can also be spontaneous)

25. Nitrite transport in via proton symport, reversible (periplasm)
   H+ [periplasm] + Nitrite [periplasm] ⇌ H+ [cytosol] + Nitrite [cytosol]
   Genes: WP_042644572.1

26. NO transport (diffusion)
   Nitric oxide [periplasm] ⇌ Nitric oxide [cytosol]
   Genes: none (spontaneous)

27. O2 transport via diffusion (periplasm)
   O2 [periplasm] ⇌ O2 [cytosol]
   Genes: none (spontaneous)

28. Phosphate reversible transport via symport (periplasm)
   H+ [periplasm] + Phosphate [periplasm] ⇌ H+ [cytosol] + Phosphate [cytosol]
   Genes: WP_042638345.1

29. Phosphate transport via ABC system (uptake, periplasm), EC 3.6.3.27
   ATP [cytosol] + H2O [cytosol] + Phosphate [periplasm] → ADP [cytosol] + H+ [cytosol] + 2 Phosphate [cytosol]
   Genes: WP_033128686.1 and WP_033131160.1 and WP_033131161.1 and WP_042640216.1

30. Salmochelin S4 Fe III transport via ABC system periplasm
   ATP [cytosol] + H2O [cytosol] + Salmochelin-S4-Fe-III [periplasm] → ADP [cytosol] + H+ [cytosol] + Phosphate [cytosol] + Salmochelin-S4-Fe-III [cytosol]
   Genes: WP_033128920.1 and WP_042638826.1 and WP_042643779.1 and WP_042643782.1

31. Salmochelin S4 Fe III reduction Fe III unloading
   Reduced riboflavin + 2 Salmochelin-S4-Fe-III → 2 Fe2+ + 2 H+ + Riboflavin + 2 Salmochelin-S4  (cytosol)

32. Salmochelin S4 transport secretion periplasm
   H+ [periplasm] + Salmochelin-S4 [periplasm] → H+ [cytosol] + Salmochelin-S4 [extracellular space]

33. Sulfate transport in via proton symport (periplasm to cytoplasm)
   H+ [periplasm] + Sulfate [periplasm] → H+ [cytosol] + Sulfate [cytosol]
   Genes: WP_042642462.1

34. Sulfate transport via ABC system (periplasm), EC 3.6.3.25
   ATP [cytosol] + H2O [cytosol] + Sulfate [periplasm] → ADP [cytosol] + H+ [cytosol] + Phosphate [cytosol] + Sulfate [cytosol]
   Genes: WP_042639041.1 and WP_042639045.1 and WP_042639047.1 and WP_042639049.1

35. Thiosulfate transport via ABC system (periplasm), EC 3.6.3.25
   ATP [cytosol] + H2O [cytosol] + Thiosulfate [periplasm] → ADP [cytosol] + H+ [cytosol] + Phosphate [cytosol] + Thiosulfate [cytosol]
   Genes: WP_042639041.1 and WP_042639045.1 and WP_042639047.1 and WP_042639049.1

36. Cadmium (Cd+2) ABC transporter (periplasm), EC 3.6.3.46
   ATP [cytosol] + Cadmium [cytosol] + H2O [cytosol] → ADP [cytosol] + H+ [cytosol] + Phosphate [cytosol] + Cadmium [periplasm]
   Genes: WP_042639152.1

37. Cadmium (+2) transport in via permease (no H+)
   Cadmium [periplasm] → Cadmium [cytosol]
   Genes: WP_042642325.1

38. Cadmium (Cd+2) transport out via proton antiport (periplasm)
   Cadmium [cytosol] + H+ [periplasm] → H+ [cytosol] + Cadmium [periplasm]
   Genes: WP_042639086.1 or WP_042639379.1

39. Cobalt (Co+2) ABC transporter (periplasm)
   ATP [cytosol] + Co2+ [cytosol] + H2O [cytosol] → ADP [cytosol] + H+ [cytosol] + Phosphate [cytosol] + Co2+ [periplasm]
   Genes: WP_042639152.1

40. Cobalt transport in via permease (no H+)
   Co2+ [periplasm] → Co2+ [cytosol]
   Genes: WP_042075357.1 or WP_042642325.1

41. Cobalt (Co+2) transport out via proton antiport (periplasm)
   Co2+ [cytosol] + H+ [periplasm] → H+ [cytosol] + Co2+ [periplasm]
   Genes: WP_042639086.1 or WP_042639379.1

42. Copper (Cu+2) ABC transporter (periplasm), EC 3.6.3.4
   ATP [cytosol] + Cu2+ [cytosol] + H2O [cytosol] → ADP [cytosol] + H+ [cytosol] + Phosphate [cytosol] + Cu2+ [periplasm]
   Genes: WP_042639152.1 or WP_042644655.1

43. Copper transport in via permease (no H+)
   Cu2+ [periplasm] → Cu2+ [cytosol]
   Genes: WP_042642325.1

44. Potassium ABC transporter (periplasm), EC 3.6.3.12
   ATP [cytosol] + H2O [cytosol] + Potassium [periplasm] → ADP [cytosol] + H+ [cytosol] + Potassium [cytosol] + Phosphate [cytosol]
   Genes: WP_042641068.1 and WP_042641070.1 and WP_052445582.1

45. Potassium transport out via proton antiport (periplasm)
   Potassium [cytosol] + H+ [periplasm] → H+ [cytosol] + Potassium [periplasm]
   Genes: WP_042639626.1 or WP_042639831.1 or WP_042640652.1 or WP_042641076.1 or WP_042642739.1 or WP_042642793.1 or WP_042643578.1

46. Potassium transport in via proton symport (periplasm)
   H+ [periplasm] + Potassium [periplasm] → H+ [cytosol] + Potassium [cytosol]
   Genes: WP_005326185.1 or WP_042638885.1 or WP_042643685.1 or (WP_005326185.1 and WP_042638670.1) or (WP_005326185.1 and WP_042642617.1) or (WP_005326185.1 and WP_042638670.1 and WP_042642617.1)

47. Manganese (Mn+2) transport out via proton antiport (periplasm)
   Mn2+ [cytosol] + H+ [periplasm] → H+ [cytosol] + Mn2+ [periplasm]
   Genes: WP_042639086.1 or WP_042639379.1

48. Manganese transport in via permease (no H+)
   Mn2+ [periplasm] → Mn2+ [cytosol]
   Genes: WP_042642325.1

49. Nickle (Ni+2) ABC transporter (periplasm), EC 3.6.3.24
   ATP [cytosol] + H2O [cytosol] + Nickel [cytosol] → ADP [cytosol] + H+ [cytosol] + Phosphate [cytosol] + Nickel [periplasm]
   Genes: WP_042639152.1

50. Nickel (+2) transport in via permease (no H+)
   Nickel [periplasm] → Nickel [cytosol]
   Genes: WP_042075357.1

51. Nickle (Ni+2) transport out via proton antiport (periplasm)
   Nickel [cytosol] + H+ [periplasm] → H+ [cytosol] + Nickel [periplasm]
   Genes: WP_042639086.1 or WP_042639379.1

52. Zinc (Zn+2) ABC transporter, efflux (periplasm), EC 3.6.3.5
   ATP [cytosol] + H2O [cytosol] + Zinc [cytosol] → ADP [cytosol] + H+ [cytosol] + Phosphate [cytosol] + Zinc [periplasm]
   Genes: WP_042639152.1

53. Zinc transport in via permease (no H+)
   Zinc [periplasm] → Zinc [cytosol]
   Genes: WP_042642325.1

54. Zinc (Zn+2) transport out via proton antiport (periplasm)
   Zinc [cytosol] + H+ [periplasm] → H+ [cytosol] + Zinc [periplasm]
   Genes: WP_042639086.1 or WP_042639379.1

55. Zinc (Zn+2) transport via ABC system (periplasm), EC 3.6.3.5
   ATP [cytosol] + H2O [cytosol] + Zinc [periplasm] → ADP [cytosol] + H+ [cytosol] + Phosphate [cytosol] + Zinc [cytosol]
   Genes: WP_042643105.1 and WP_042643107.1 and WP_042643108.1

Genes: WP_042641741.1, WP_042642793.1, WP_042639723.1, WP_042641197.1, WP_042639152.1, WP_042639086.1, WP_042639379.1, WP_042642325.1, WP_042643508.1, WP_042075357.1, WP_042644655.1, WP_042644315.1, WP_042640388.1, WP_042641586.1, WP_042643334.1, WP_042643289.1, WP_042643291.1, WP_082041652.1, WP_042643049.1, WP_042641068.1, WP_042641070.1, WP_052445582.1, WP_005326185.1, WP_042638885.1, WP_042643685.1, WP_042638670.1, WP_042642617.1, WP_042639626.1, WP_042639831.1, WP_042640652.1, WP_042641076.1, WP_042642739.1, WP_042643578.1, WP_042640866.1, WP_042644576.1, WP_042639041.1, WP_042639045.1, WP_042639047.1, WP_042639049.1, WP_042638025.1, WP_042643382.1, WP_042642079.1, WP_042642858.1, WP_042643217.1, WP_042644572.1, WP_042638345.1, WP_033128686.1, WP_033131160.1, WP_033131161.1, WP_042640216.1, WP_033128920.1, WP_042638826.1, WP_042643779.1, WP_042643782.1, WP_042642462.1, WP_042643105.1, WP_042643107.1, WP_042643108.1